Phenylalanine biosynthesis I

Organism: Brassica oleracea
Source: Plant Reactome R-BOL-1119389; GO: obsolete L-phenylalanine biosynthetic process from chorismate via phenylpyruvate (GO:0033585)

Inferred computationally, by protein orthology, from the curated rice pathway; names of forms and residue numbers follow that pathway's proteins.

Parent pathway: Amino acid biosynthesis

Steps in order:

Step 1. chorismate mutase
CRSM [plastid stroma] -> prephenate [cytosol]
Catalyst: chorismate mutase [cytosol], chorismate mutase activity (EC 5.4.99.5)
Where:
  CRSM = chorismic acid
  prephenate = prephenic acid
  chorismate mutase = any of LOC106325491, Homologues of chorismate mutase (LOC_OS01G55870.1)
  Homologues of chorismate mutase (LOC_OS01G55870.1) = any of LOC106301814, LOC106313738, LOC106298819
Next: step 2

Step 2. prephenate dehydratase
prephenate -> phenylpyruvate + H2O + CO2
Compartment: cytosol
Catalyst: prephenate dehydratase, prephenate dehydratase activity (EC 4.2.1.51)
Where:
  phenylpyruvate = keto-phenylpyruvic acid
  prephenate dehydratase = any of LOC106309610, Homologues of prephenate dehydratase domain containing protein (LOC_OS09G39260.1), Homologues of P-protein (LOC_OS07G49390.1)
  Homologues of prephenate dehydratase domain containing protein (LOC_OS09G39260.1) = any of LOC106327879, LOC106329170, LOC106319159
  Homologues of P-protein (LOC_OS07G49390.1) = any of LOC106332004, LOC106343866
Next: step 3

Step 3. aromatic amino acid transferase
phenylpyruvate + L-Glu -> L-Phe + 2OG
Compartment: cytosol
Catalyst: Homologues of aminotransferase / tyrosine transaminase, aromatic-amino-acid:2-oxoglutarate transaminase activity (EC 2.6.1.57)
Where:
  L-Glu = L-glutamate(1-)
  L-Phe = L-phenylalanine zwitterion
  2OG = 2-oxoglutarate(2-)
  Homologues of aminotransferase / tyrosine transaminase = any of LOC106306456, LOC106334811, LOC106313559, LOC106332189, LOC106327911, Bo1g017520, Bo7g113080, LOC106305805, LOC106310556, LOC106334812, LOC106296601, LOC106306752, LOC106304497, LOC106307600, LOC106292912
Leads on, in another pathway, to: Conversion of cytosolic phenylpyruvate into phenylacetaldehyde (in Phenylalanine degradation III); Phenylalanine ammonia-lyase (in Phenylpropanoid biosynthesis, initial reactions)

Participating genes (25): Bo1g017520, Bo7g113080, LOC106292912, LOC106296601, LOC106298819, LOC106301814, LOC106304497, LOC106305805, LOC106306456, LOC106306752, LOC106307600, LOC106309610, LOC106310556, LOC106313559, LOC106313738, LOC106319159, LOC106325491, LOC106327879, LOC106327911, LOC106329170, LOC106332004, LOC106332189, LOC106334811, LOC106334812, LOC106343866